MapMan bin: Phytohormone action > strigolactone > perception and signal transduction > signal transducer (MAX2)
Species: Solanum lycopersicum
Database: MapMan bin assignment (PLAZA 5.0)
Identifier: 11.9.2.2
Parent bin: Phytohormone action > strigolactone > perception and signal transduction

Genes assigned to this bin (2):
- LOC101258825 (F-box/LRR-repeat MAX2 homolog A-like)
- Solyc07g055120.4
